RNA processing > RNA 3'-end processing > mRNA polyadenylation > Cleavage Stimulatory Factor (CstF) complex
Aquilegia oxysepala, MapMan bin assignment (PLAZA 5.0)

Identifier: 16.3.1.3
Parent bin: RNA processing > RNA 3'-end processing > mRNA polyadenylation
Child terms with annotated genes: RNA processing > RNA 3'-end processing > mRNA polyadenylation > Cleavage Stimulatory Factor (CstF) complex > component CstF77/Rna14 (1); RNA processing > RNA 3'-end processing > mRNA polyadenylation > Cleavage Stimulatory Factor (CstF) complex > component CstF64/Rna15 (1); RNA processing > RNA 3'-end processing > mRNA polyadenylation > Cleavage Stimulatory Factor (CstF) complex > component CstF50 (1); RNA processing > RNA 3'-end processing > mRNA polyadenylation > Cleavage Stimulatory Factor (CstF) complex > component ESP1 (1)

RNA processing > RNA 3'-end processing > mRNA polyadenylation > Cleavage Stimulatory Factor (CstF) complex > component CstF77/Rna14 (1):
Aqoxy1G00017

RNA processing > RNA 3'-end processing > mRNA polyadenylation > Cleavage Stimulatory Factor (CstF) complex > component CstF64/Rna15 (1):
Aqoxy5G01970

RNA processing > RNA 3'-end processing > mRNA polyadenylation > Cleavage Stimulatory Factor (CstF) complex > component CstF50 (1):
Aqoxy3G03648

RNA processing > RNA 3'-end processing > mRNA polyadenylation > Cleavage Stimulatory Factor (CstF) complex > component ESP1 (1):
Aqoxy3G00287
